D-Amino acid metabolism - Antarcticibacterium flavum
KEGG pathway afla00470
Organism: Antarcticibacterium flavum (Prokaryotes > Bacteria > Bacteroidota > Antarcticibacterium)
Projected from a reference pathway through KEGG orthologs, so not all of it need apply to this organism.
Class: Metabolism > Metabolism of other amino acids

[Hydroxyproline degradation, trans-4-hydroxy-L-proline => 2-oxoglutarate (module M00948, partly present)]
(1) Hydroxyproline <=> cis-4-Hydroxy-D-proline (R03296, EC 5.1.1.8). Catalysed by 4-hydroxyproline epimerase: FHG64_15165.
(2) cis-4-Hydroxy-D-proline => 1-Pyrroline-4-hydroxy-2-carboxylate. Reaction R11428. No gene is listed for this step.
(3) 1-Pyrroline-4-hydroxy-2-carboxylate => 2,5-Dioxopentanoate. 1-Pyrroline-4-hydroxy-2-carboxylate + H2O <=> 2,5-Dioxopentanoate + Ammonia (R02280, EC 3.5.4.22). Catalysed by 1-pyrroline-4-hydroxy-2-carboxylate deaminase: FHG64_15155.
(4) 2,5-Dioxopentanoate => 2-Oxoglutarate. Reaction R00264. No gene is listed for this step.

[Further reactions]
D-Ornithine <=> 5-Amino-2-oxopentanoic acid. D-Ornithine + 2-Oxo acid <=> 5-Amino-2-oxopentanoic acid + D-Amino acid (R02459, EC 2.6.1.21). Catalysed by D-alanine transaminase: FHG64_15665.
D-Arginine <=> 5-Guanidino-2-oxopentanoate. D-Arginine + 2-Oxo acid <=> 5-Guanidino-2-oxopentanoate + D-Amino acid (R02924, EC 2.6.1.21). Catalysed by D-alanine transaminase: FHG64_15665.
L-Alanine <=> D-Alanine (R00401, EC 5.1.1.1). Catalysed by alanine racemase: alr (FHG64_09920).
D-Alanine <=> Pyruvate. D-Alanine + 2-Oxoglutarate <=> Pyruvate + D-Glutamate (R01148, EC 2.6.1.21). Catalysed by D-alanine transaminase: FHG64_15665.
D-Alanine => D-Alanyl-D-alanine. ATP + 2 D-Alanine <=> ADP + Orthophosphate + D-Alanyl-D-alanine (R01150, EC 6.3.2.4). Catalysed by D-alanine-D-alanine ligase: FHG64_13930.
D-Alanine <=> Pyruvate. D-Amino acid + Pyruvate <=> 2-Oxo acid + D-Alanine (R01344, EC 2.6.1.21). Catalysed by D-alanine transaminase: FHG64_15665.
L-Aspartate <=> D-Aspartate (R00491, EC 5.1.1.13). Catalysed by aspartate racemase: FHG64_03205, FHG64_03320.
D-Glutamine => D-Glutamate. D-Glutamine + H2O <=> D-Glutamate + Ammonia (R01579, EC 3.5.1.2). Catalysed by glutaminase: FHG64_13695.
D-Glutamate => UDP-N-acetylmuramoyl-L-alanyl-D-glutamate. ATP + UDP-N-acetylmuramoyl-L-alanine + D-Glutamate <=> ADP + Orthophosphate + UDP-N-acetylmuramoyl-L-alanyl-D-glutamate (R02783, EC 6.3.2.9). Catalysed by UDP-N-acetylmuramoylalanine--D-glutamate ligase: murD (FHG64_06670).
N-Acetyl-D-glutamate <=> N-Acetyl-L-glutamate (R13097, EC 5.1.1.25). Catalysed by L-Ala-D/L-Glu epimerase / N-acetyl-D-glutamate racemase: FHG64_09730.
L-Glutamate <=> D-Glutamate (R00260, EC 5.1.1.3). Catalysed by glutamate racemase: murI (FHG64_12425).
D-Phenylalanine => Phenylpyruvate. D-Phenylalanine + H2O + Quinone <=> Phenylpyruvate + Ammonia + Hydroquinone (R01374, EC 1.4.5.1). Catalysed by D-amino-acid dehydrogenase: FHG64_15175.
D-Phenylalanine <=> Phenylpyruvate. D-Phenylalanine + 2-Oxoglutarate <=> Phenylpyruvate + D-Glutamate (R01582, EC 2.6.1.21). Catalysed by D-alanine transaminase: FHG64_15665.
LL-2,6-Diaminoheptanedioate <=> meso-2,6-Diaminoheptanedioate (R02735, EC 5.1.1.7). Catalysed by diaminopimelate epimerase: FHG64_14355.
meso-2,6-Diaminoheptanedioate => L-Lysine. meso-2,6-Diaminoheptanedioate <=> L-Lysine + CO2 (R00451, EC 4.1.1.20). Catalysed by diaminopimelate decarboxylase: lysA (FHG64_04625).
D-Lysine => 6-Amino-2-oxohexanoate. D-Lysine + 2-Oxo acid <=> 6-Amino-2-oxohexanoate + D-Amino acid (R02851, EC 2.6.1.21). Catalysed by D-alanine transaminase: FHG64_15665.

[Compounds on the reference map, across all species]
Pyruvate; L-Glutamate; 2-Oxoglutarate; Oxaloacetate; Glycine; L-Alanine; L-Lysine; L-Aspartate; L-Arginine; L-Glutamine; L-Serine; L-Methionine; L-Ornithine; L-Phenylalanine; Acetaldehyde; L-Cysteine; D-Alanine; Putrescine; L-Histidine; L-Proline; Phenylpyruvate; L-Threonine; D-Glutamate; D-Aspartate; 5-Aminopentanoate; 2,5-Dioxopentanoate; D-Ornithine; N-Acetyl-L-glutamate; LL-2,6-Diaminoheptanedioate; meso-2,6-Diaminoheptanedioate; UDP-N-acetylmuramoyl-L-alanyl-D-glutamate; D-Lysine; D-Serine; D-Proline; D-Arginine; D-Cysteine; D-Glutamine; D-Threonine; D-Methionine; D-Alanyl-D-alanine; 5-Amino-2-oxopentanoic acid; Hydroxyproline; 4-Methylthio-2-oxobutanoic acid; Bacitracin; Cadaverine; D-Lombricine; 5-Oxo-D-proline; D-Phenylalanine; N-Phospho-D-lombricine; 6-Amino-2-oxohexanoate; 2-Amino-4-oxopentanoic acid; cis-4-Hydroxy-D-proline; 1-Pyrroline-2-carboxylate; 5-Guanidino-2-oxopentanoate; 5-D-Glutamyl-D-glutamyl-peptide; (2R,4S)-2,4-Diaminopentanoate; O-D-Alanyl-poly(ribitol phosphate); 1-Pyrroline-4-hydroxy-2-carboxylate; D-Alanyl-alanyl-poly(glycerolphosphate); (2R,5S)-2,5-Diaminohexanoate; N-Acetyl-D-phenylalanine; 2-Amino-5-oxohexanoate; Linatine; 2-Oxo-4-hydroxy-5-aminovalerate; Pyrrole-2-carboxylate; D-Histidine; Staphylopine; (2S)-2-Amino-4-{[(1R)-1-carboxy-2-(1H-imidazol-4-yl)ethyl]amino}butanoate; N-Acetyl-D-glutamate

[Related pathways]
Glycolysis / Gluconeogenesis; Citrate cycle (TCA cycle); Alanine, aspartate and glutamate metabolism; Glycine, serine and threonine metabolism; Cysteine and methionine metabolism; Lysine biosynthesis; Lysine degradation; Arginine and proline metabolism; Histidine metabolism; Phenylalanine metabolism; Peptidoglycan biosynthesis; Pyruvate metabolism
